Reactions with no subsystem in Kluyveromyces marxianus (part 6 of 10)
Subsystem of Kluyveromyces_marxianus (Yeast-Species-GEMs, models), a genome-scale metabolic model of Kluyveromyces marxianus. It holds 1874 reactions and 395 genes.

reaction | equation | compartment | EC | gene rule | PMID
r_3469: IPC synthase (PI (1-16:1, 2-16:1) ceramide-2 (C26)) | ceramide-2 (C26) [Golgi] + 1-phosphatidyl-1D-myo-inositol (1-16:1, 2-16:1) [Golgi membrane] -> inositol-P-ceramide B (C26) [Golgi] + diglyceride (1-16:1, 2-16:1) [Golgi membrane] | several | 2.-.-.- | KEI1 and AUR1 | -
r_3493: IPC synthase (PI (1-16:1, 2-16:1) ceramide-4 (C24)) | ceramide-4 (C24) [Golgi] + 1-phosphatidyl-1D-myo-inositol (1-16:1, 2-16:1) [Golgi membrane] -> inositol-P-ceramide D (C24) [Golgi] + diglyceride (1-16:1, 2-16:1) [Golgi membrane] | several | 2.-.-.- | KEI1 and AUR1 | -
r_3501: IPC synthase (PI (1-16:1, 2-16:1) ceramide-4 (C26)) | ceramide-4 (C26) [Golgi] + 1-phosphatidyl-1D-myo-inositol (1-16:1, 2-16:1) [Golgi membrane] -> inositol-P-ceramide D (C26) [Golgi] + diglyceride (1-16:1, 2-16:1) [Golgi membrane] | several | 2.-.-.- | KEI1 and AUR1 | -
r_3838: 1-phosphatidyl-1D-myo-inositol (1-16:1, 2-16:1) transport, ER membrane-vacuolar membrane | 1-phosphatidyl-1D-myo-inositol (1-16:1, 2-16:1) [endoplasmic reticulum membrane] <-> 1-phosphatidyl-1D-myo-inositol (1-16:1, 2-16:1) [vacuolar membrane] | several | - | - | -
r_3870: 1-phosphatidyl-1D-myo-inositol (1-16:1, 2-16:1) transport, ER membrane-cell envelope | 1-phosphatidyl-1D-myo-inositol (1-16:1, 2-16:1) [endoplasmic reticulum membrane] <-> 1-phosphatidyl-1D-myo-inositol (1-16:1, 2-16:1) [cell envelope] | several | - | - | -
r_3930: 1-phosphatidyl-1D-myo-inositol (1-16:1, 2-16:1) transport, ER membrane-nucleus | 1-phosphatidyl-1D-myo-inositol (1-16:1, 2-16:1) [endoplasmic reticulum membrane] <-> 1-phosphatidyl-1D-myo-inositol (1-16:1, 2-16:1) [nucleus] | several | - | - | -
r_3565: 1-phosphatidyl-1D-myo-inositol (1-18:1, 2-16:1) transport, cytoplasm-ER membrane | 1-phosphatidyl-1D-myo-inositol (1-18:1, 2-16:1) [cytoplasm] <-> 1-phosphatidyl-1D-myo-inositol (1-18:1, 2-16:1) [endoplasmic reticulum membrane] | several | - | - | -
r_3808: 1-phosphatidyl-1D-myo-inositol (1-18:1, 2-16:1) transport, ER membrane-Golgi membrane | 1-phosphatidyl-1D-myo-inositol (1-18:1, 2-16:1) [endoplasmic reticulum membrane] <-> 1-phosphatidyl-1D-myo-inositol (1-18:1, 2-16:1) [Golgi membrane] | several | - | - | -
r_3351: inositolphosphotransferase (PI (1-18:1, 2-16:1) MIPC-A (C24)) | mannosylinositol phosphorylceramide A (C24) [Golgi] + 1-phosphatidyl-1D-myo-inositol (1-18:1, 2-16:1) [Golgi membrane] -> inositol phosphomannosylinositol phosphoceramide A (C24) [Golgi] + diglyceride (1-18:1, 2-16:1) [Golgi membrane] | several | 2.-.-.- | IPT1 | -
r_3359: inositolphosphotransferase (PI (1-18:1, 2-16:1) MIPC-A (C26)) | mannosylinositol phosphorylceramide A (C26) [Golgi] + 1-phosphatidyl-1D-myo-inositol (1-18:1, 2-16:1) [Golgi membrane] -> inositol phosphomannosylinositol phosphoceramide A (C26) [Golgi] + diglyceride (1-18:1, 2-16:1) [Golgi membrane] | several | 2.-.-.- | IPT1 | -
r_3367: inositolphosphotransferase (PI (1-18:1, 2-16:1) MIPC-B' (C24)) | mannosylinositol phosphorylceramide B' (C24) [Golgi] + 1-phosphatidyl-1D-myo-inositol (1-18:1, 2-16:1) [Golgi membrane] -> inositol phosphomannosylinositol phosphoceramide B' (C24) [Golgi] + diglyceride (1-18:1, 2-16:1) [Golgi membrane] | several | 2.-.-.- | IPT1 | -
r_3375: inositolphosphotransferase (PI (1-18:1, 2-16:1) MIPC-B' (C26)) | mannosylinositol phosphorylceramide B' (C26) [Golgi] + 1-phosphatidyl-1D-myo-inositol (1-18:1, 2-16:1) [Golgi membrane] -> inositol phosphomannosylinositol phosphoceramide B' (C26) [Golgi] + diglyceride (1-18:1, 2-16:1) [Golgi membrane] | several | 2.-.-.- | IPT1 | -
r_3383: inositolphosphotransferase (PI (1-18:1, 2-16:1) MIPC-B (C24)) | mannosylinositol phosphorylceramide B (C24) [Golgi] + 1-phosphatidyl-1D-myo-inositol (1-18:1, 2-16:1) [Golgi membrane] -> inositol phosphomannosylinositol phosphoceramide B (C24) [Golgi] + diglyceride (1-18:1, 2-16:1) [Golgi membrane] | several | 2.-.-.- | IPT1 | -
r_3391: inositolphosphotransferase (PI (1-18:1, 2-16:1) MIPC-B (C26)) | mannosylinositol phosphorylceramide B (C26) [Golgi] + 1-phosphatidyl-1D-myo-inositol (1-18:1, 2-16:1) [Golgi membrane] -> inositol phosphomannosylinositol phosphoceramide B (C26) [Golgi] + diglyceride (1-18:1, 2-16:1) [Golgi membrane] | several | 2.-.-.- | IPT1 | -
r_3399: inositolphosphotransferase (PI (1-18:1, 2-16:1) MIPC-C (C24)) | mannosylinositol phosphorylceramide C (C24) [Golgi] + 1-phosphatidyl-1D-myo-inositol (1-18:1, 2-16:1) [Golgi membrane] -> inositol phosphomannosylinositol phosphoceramide C (C24) [Golgi] + diglyceride (1-18:1, 2-16:1) [Golgi membrane] | several | 2.-.-.- | IPT1 | -
r_3407: inositolphosphotransferase (PI (1-18:1, 2-16:1) MIPC-C (C26)) | mannosylinositol phosphorylceramide C (C26) [Golgi] + 1-phosphatidyl-1D-myo-inositol (1-18:1, 2-16:1) [Golgi membrane] -> inositol phosphomannosylinositol phosphoceramide C (C26) [Golgi] + diglyceride (1-18:1, 2-16:1) [Golgi membrane] | several | 2.-.-.- | IPT1 | -
r_3415: inositolphosphotransferase (PI (1-18:1, 2-16:1) MIPC-D (C24)) | mannosylinositol phosphorylceramide D (C24) [Golgi] + 1-phosphatidyl-1D-myo-inositol (1-18:1, 2-16:1) [Golgi membrane] -> inositol phosphomannosylinositol phosphoceramide D (C24) [Golgi] + diglyceride (1-18:1, 2-16:1) [Golgi membrane] | several | 2.-.-.- | IPT1 | -
r_3423: inositolphosphotransferase (PI (1-18:1, 2-16:1) MIPC-D (C26)) | mannosylinositol phosphorylceramide D (C26) [Golgi] + 1-phosphatidyl-1D-myo-inositol (1-18:1, 2-16:1) [Golgi membrane] -> inositol phosphomannosylinositol phosphoceramide D (C26) [Golgi] + diglyceride (1-18:1, 2-16:1) [Golgi membrane] | several | 2.-.-.- | IPT1 | -
r_3431: IPC synthase (PI (1-18:1, 2-16:1) ceramide-1 (C24)) | ceramide-1 (C24) [Golgi] + 1-phosphatidyl-1D-myo-inositol (1-18:1, 2-16:1) [Golgi membrane] -> inositol-P-ceramide A (C24) [Golgi] + diglyceride (1-18:1, 2-16:1) [Golgi membrane] | several | 2.-.-.- | KEI1 and AUR1 | -
r_3439: IPC synthase (PI (1-18:1, 2-16:1) ceramide-1 (C26)) | ceramide-1 (C26) [Golgi] + 1-phosphatidyl-1D-myo-inositol (1-18:1, 2-16:1) [Golgi membrane] -> inositol-P-ceramide A (C26) [Golgi] + diglyceride (1-18:1, 2-16:1) [Golgi membrane] | several | 2.-.-.- | KEI1 and AUR1 | -
r_3463: IPC synthase (PI (1-18:1, 2-16:1) ceramide-2 (C24)) | ceramide-2 (C24) [Golgi] + 1-phosphatidyl-1D-myo-inositol (1-18:1, 2-16:1) [Golgi membrane] -> inositol-P-ceramide B (C24) [Golgi] + diglyceride (1-18:1, 2-16:1) [Golgi membrane] | several | 2.-.-.- | KEI1 and AUR1 | -
r_3471: IPC synthase (PI (1-18:1, 2-16:1) ceramide-2 (C26)) | ceramide-2 (C26) [Golgi] + 1-phosphatidyl-1D-myo-inositol (1-18:1, 2-16:1) [Golgi membrane] -> inositol-P-ceramide B (C26) [Golgi] + diglyceride (1-18:1, 2-16:1) [Golgi membrane] | several | 2.-.-.- | KEI1 and AUR1 | -
r_3495: IPC synthase (PI (1-18:1, 2-16:1) ceramide-4 (C24)) | ceramide-4 (C24) [Golgi] + 1-phosphatidyl-1D-myo-inositol (1-18:1, 2-16:1) [Golgi membrane] -> inositol-P-ceramide D (C24) [Golgi] + diglyceride (1-18:1, 2-16:1) [Golgi membrane] | several | 2.-.-.- | KEI1 and AUR1 | -
r_3503: IPC synthase (PI (1-18:1, 2-16:1) ceramide-4 (C26)) | ceramide-4 (C26) [Golgi] + 1-phosphatidyl-1D-myo-inositol (1-18:1, 2-16:1) [Golgi membrane] -> inositol-P-ceramide D (C26) [Golgi] + diglyceride (1-18:1, 2-16:1) [Golgi membrane] | several | 2.-.-.- | KEI1 and AUR1 | -
r_3840: 1-phosphatidyl-1D-myo-inositol (1-18:1, 2-16:1) transport, ER membrane-vacuolar membrane | 1-phosphatidyl-1D-myo-inositol (1-18:1, 2-16:1) [endoplasmic reticulum membrane] <-> 1-phosphatidyl-1D-myo-inositol (1-18:1, 2-16:1) [vacuolar membrane] | several | - | - | -
r_3872: 1-phosphatidyl-1D-myo-inositol (1-18:1, 2-16:1) transport, ER membrane-cell envelope | 1-phosphatidyl-1D-myo-inositol (1-18:1, 2-16:1) [endoplasmic reticulum membrane] <-> 1-phosphatidyl-1D-myo-inositol (1-18:1, 2-16:1) [cell envelope] | several | - | - | -
r_3932: 1-phosphatidyl-1D-myo-inositol (1-18:1, 2-16:1) transport, ER membrane-nucleus | 1-phosphatidyl-1D-myo-inositol (1-18:1, 2-16:1) [endoplasmic reticulum membrane] <-> 1-phosphatidyl-1D-myo-inositol (1-18:1, 2-16:1) [nucleus] | several | - | - | -
r_3566: 1-phosphatidyl-1D-myo-inositol (1-16:0, 2-18:1) transport, cytoplasm-ER membrane | 1-phosphatidyl-1D-myo-inositol (1-16:0, 2-18:1) [cytoplasm] <-> 1-phosphatidyl-1D-myo-inositol (1-16:0, 2-18:1) [endoplasmic reticulum membrane] | several | - | - | -
r_3809: 1-phosphatidyl-1D-myo-inositol (1-16:0, 2-18:1) transport, ER membrane-Golgi membrane | 1-phosphatidyl-1D-myo-inositol (1-16:0, 2-18:1) [endoplasmic reticulum membrane] <-> 1-phosphatidyl-1D-myo-inositol (1-16:0, 2-18:1) [Golgi membrane] | several | - | - | -
r_3352: inositolphosphotransferase (PI (1-16:0, 2-18:1) MIPC-A (C24)) | mannosylinositol phosphorylceramide A (C24) [Golgi] + 1-phosphatidyl-1D-myo-inositol (1-16:0, 2-18:1) [Golgi membrane] -> inositol phosphomannosylinositol phosphoceramide A (C24) [Golgi] + diglyceride (1-16:0, 2-18:1) [Golgi membrane] | several | 2.-.-.- | IPT1 | -
r_3360: inositolphosphotransferase (PI (1-16:0, 2-18:1) MIPC-A (C26)) | mannosylinositol phosphorylceramide A (C26) [Golgi] + 1-phosphatidyl-1D-myo-inositol (1-16:0, 2-18:1) [Golgi membrane] -> inositol phosphomannosylinositol phosphoceramide A (C26) [Golgi] + diglyceride (1-16:0, 2-18:1) [Golgi membrane] | several | 2.-.-.- | IPT1 | -
r_3368: inositolphosphotransferase (PI (1-16:0, 2-18:1) MIPC-B' (C24)) | mannosylinositol phosphorylceramide B' (C24) [Golgi] + 1-phosphatidyl-1D-myo-inositol (1-16:0, 2-18:1) [Golgi membrane] -> inositol phosphomannosylinositol phosphoceramide B' (C24) [Golgi] + diglyceride (1-16:0, 2-18:1) [Golgi membrane] | several | 2.-.-.- | IPT1 | -
r_3376: inositolphosphotransferase (PI (1-16:0, 2-18:1) MIPC-B' (C26)) | mannosylinositol phosphorylceramide B' (C26) [Golgi] + 1-phosphatidyl-1D-myo-inositol (1-16:0, 2-18:1) [Golgi membrane] -> inositol phosphomannosylinositol phosphoceramide B' (C26) [Golgi] + diglyceride (1-16:0, 2-18:1) [Golgi membrane] | several | 2.-.-.- | IPT1 | -
r_3384: inositolphosphotransferase (PI (1-16:0, 2-18:1) MIPC-B (C24)) | mannosylinositol phosphorylceramide B (C24) [Golgi] + 1-phosphatidyl-1D-myo-inositol (1-16:0, 2-18:1) [Golgi membrane] -> inositol phosphomannosylinositol phosphoceramide B (C24) [Golgi] + diglyceride (1-16:0, 2-18:1) [Golgi membrane] | several | 2.-.-.- | IPT1 | -
r_3392: inositolphosphotransferase (PI (1-16:0, 2-18:1) MIPC-B (C26)) | mannosylinositol phosphorylceramide B (C26) [Golgi] + 1-phosphatidyl-1D-myo-inositol (1-16:0, 2-18:1) [Golgi membrane] -> inositol phosphomannosylinositol phosphoceramide B (C26) [Golgi] + diglyceride (1-16:0, 2-18:1) [Golgi membrane] | several | 2.-.-.- | IPT1 | -
r_3400: inositolphosphotransferase (PI (1-16:0, 2-18:1) MIPC-C (C24)) | mannosylinositol phosphorylceramide C (C24) [Golgi] + 1-phosphatidyl-1D-myo-inositol (1-16:0, 2-18:1) [Golgi membrane] -> inositol phosphomannosylinositol phosphoceramide C (C24) [Golgi] + diglyceride (1-16:0, 2-18:1) [Golgi membrane] | several | 2.-.-.- | IPT1 | -
r_3408: inositolphosphotransferase (PI (1-16:0, 2-18:1) MIPC-C (C26)) | mannosylinositol phosphorylceramide C (C26) [Golgi] + 1-phosphatidyl-1D-myo-inositol (1-16:0, 2-18:1) [Golgi membrane] -> inositol phosphomannosylinositol phosphoceramide C (C26) [Golgi] + diglyceride (1-16:0, 2-18:1) [Golgi membrane] | several | 2.-.-.- | IPT1 | -
r_3416: inositolphosphotransferase (PI (1-16:0, 2-18:1) MIPC-D (C24)) | mannosylinositol phosphorylceramide D (C24) [Golgi] + 1-phosphatidyl-1D-myo-inositol (1-16:0, 2-18:1) [Golgi membrane] -> inositol phosphomannosylinositol phosphoceramide D (C24) [Golgi] + diglyceride (1-16:0, 2-18:1) [Golgi membrane] | several | 2.-.-.- | IPT1 | -
r_3424: inositolphosphotransferase (PI (1-16:0, 2-18:1) MIPC-D (C26)) | mannosylinositol phosphorylceramide D (C26) [Golgi] + 1-phosphatidyl-1D-myo-inositol (1-16:0, 2-18:1) [Golgi membrane] -> inositol phosphomannosylinositol phosphoceramide D (C26) [Golgi] + diglyceride (1-16:0, 2-18:1) [Golgi membrane] | several | 2.-.-.- | IPT1 | -
r_3432: IPC synthase (PI (1-16:0, 2-18:1) ceramide-1 (C24)) | ceramide-1 (C24) [Golgi] + 1-phosphatidyl-1D-myo-inositol (1-16:0, 2-18:1) [Golgi membrane] -> inositol-P-ceramide A (C24) [Golgi] + diglyceride (1-16:0, 2-18:1) [Golgi membrane] | several | 2.-.-.- | KEI1 and AUR1 | -
r_3440: IPC synthase (PI (1-16:0, 2-18:1) ceramide-1 (C26)) | ceramide-1 (C26) [Golgi] + 1-phosphatidyl-1D-myo-inositol (1-16:0, 2-18:1) [Golgi membrane] -> inositol-P-ceramide A (C26) [Golgi] + diglyceride (1-16:0, 2-18:1) [Golgi membrane] | several | 2.-.-.- | KEI1 and AUR1 | -
r_3464: IPC synthase (PI (1-16:0, 2-18:1) ceramide-2 (C24)) | ceramide-2 (C24) [Golgi] + 1-phosphatidyl-1D-myo-inositol (1-16:0, 2-18:1) [Golgi membrane] -> inositol-P-ceramide B (C24) [Golgi] + diglyceride (1-16:0, 2-18:1) [Golgi membrane] | several | 2.-.-.- | KEI1 and AUR1 | -
r_3472: IPC synthase (PI (1-16:0, 2-18:1) ceramide-2 (C26)) | ceramide-2 (C26) [Golgi] + 1-phosphatidyl-1D-myo-inositol (1-16:0, 2-18:1) [Golgi membrane] -> inositol-P-ceramide B (C26) [Golgi] + diglyceride (1-16:0, 2-18:1) [Golgi membrane] | several | 2.-.-.- | KEI1 and AUR1 | -
r_3496: IPC synthase (PI (1-16:0, 2-18:1) ceramide-4 (C24)) | ceramide-4 (C24) [Golgi] + 1-phosphatidyl-1D-myo-inositol (1-16:0, 2-18:1) [Golgi membrane] -> inositol-P-ceramide D (C24) [Golgi] + diglyceride (1-16:0, 2-18:1) [Golgi membrane] | several | 2.-.-.- | KEI1 and AUR1 | -
r_3504: IPC synthase (PI (1-16:0, 2-18:1) ceramide-4 (C26)) | ceramide-4 (C26) [Golgi] + 1-phosphatidyl-1D-myo-inositol (1-16:0, 2-18:1) [Golgi membrane] -> inositol-P-ceramide D (C26) [Golgi] + diglyceride (1-16:0, 2-18:1) [Golgi membrane] | several | 2.-.-.- | KEI1 and AUR1 | -
r_3841: 1-phosphatidyl-1D-myo-inositol (1-16:0, 2-18:1) transport, ER membrane-vacuolar membrane | 1-phosphatidyl-1D-myo-inositol (1-16:0, 2-18:1) [endoplasmic reticulum membrane] <-> 1-phosphatidyl-1D-myo-inositol (1-16:0, 2-18:1) [vacuolar membrane] | several | - | - | -
r_3873: 1-phosphatidyl-1D-myo-inositol (1-16:0, 2-18:1) transport, ER membrane-cell envelope | 1-phosphatidyl-1D-myo-inositol (1-16:0, 2-18:1) [endoplasmic reticulum membrane] <-> 1-phosphatidyl-1D-myo-inositol (1-16:0, 2-18:1) [cell envelope] | several | - | - | -
r_3933: 1-phosphatidyl-1D-myo-inositol (1-16:0, 2-18:1) transport, ER membrane-nucleus | 1-phosphatidyl-1D-myo-inositol (1-16:0, 2-18:1) [endoplasmic reticulum membrane] <-> 1-phosphatidyl-1D-myo-inositol (1-16:0, 2-18:1) [nucleus] | several | - | - | -
r_3567: 1-phosphatidyl-1D-myo-inositol (1-16:1, 2-18:1) transport, cytoplasm-ER membrane | 1-phosphatidyl-1D-myo-inositol (1-16:1, 2-18:1) [cytoplasm] <-> 1-phosphatidyl-1D-myo-inositol (1-16:1, 2-18:1) [endoplasmic reticulum membrane] | several | - | - | -
r_3810: 1-phosphatidyl-1D-myo-inositol (1-16:1, 2-18:1) transport, ER membrane-Golgi membrane | 1-phosphatidyl-1D-myo-inositol (1-16:1, 2-18:1) [endoplasmic reticulum membrane] <-> 1-phosphatidyl-1D-myo-inositol (1-16:1, 2-18:1) [Golgi membrane] | several | - | - | -
r_3353: inositolphosphotransferase (PI (1-16:1, 2-18:1) MIPC-A (C24)) | mannosylinositol phosphorylceramide A (C24) [Golgi] + 1-phosphatidyl-1D-myo-inositol (1-16:1, 2-18:1) [Golgi membrane] -> inositol phosphomannosylinositol phosphoceramide A (C24) [Golgi] + diglyceride (1-16:1, 2-18:1) [Golgi membrane] | several | 2.-.-.- | IPT1 | -
r_3361: inositolphosphotransferase (PI (1-16:1, 2-18:1) MIPC-A (C26)) | mannosylinositol phosphorylceramide A (C26) [Golgi] + 1-phosphatidyl-1D-myo-inositol (1-16:1, 2-18:1) [Golgi membrane] -> inositol phosphomannosylinositol phosphoceramide A (C26) [Golgi] + diglyceride (1-16:1, 2-18:1) [Golgi membrane] | several | 2.-.-.- | IPT1 | -
r_3369: inositolphosphotransferase (PI (1-16:1, 2-18:1) MIPC-B' (C24)) | mannosylinositol phosphorylceramide B' (C24) [Golgi] + 1-phosphatidyl-1D-myo-inositol (1-16:1, 2-18:1) [Golgi membrane] -> inositol phosphomannosylinositol phosphoceramide B' (C24) [Golgi] + diglyceride (1-16:1, 2-18:1) [Golgi membrane] | several | 2.-.-.- | IPT1 | -
r_3377: inositolphosphotransferase (PI (1-16:1, 2-18:1) MIPC-B' (C26)) | mannosylinositol phosphorylceramide B' (C26) [Golgi] + 1-phosphatidyl-1D-myo-inositol (1-16:1, 2-18:1) [Golgi membrane] -> inositol phosphomannosylinositol phosphoceramide B' (C26) [Golgi] + diglyceride (1-16:1, 2-18:1) [Golgi membrane] | several | 2.-.-.- | IPT1 | -
r_3385: inositolphosphotransferase (PI (1-16:1, 2-18:1) MIPC-B (C24)) | mannosylinositol phosphorylceramide B (C24) [Golgi] + 1-phosphatidyl-1D-myo-inositol (1-16:1, 2-18:1) [Golgi membrane] -> inositol phosphomannosylinositol phosphoceramide B (C24) [Golgi] + diglyceride (1-16:1, 2-18:1) [Golgi membrane] | several | 2.-.-.- | IPT1 | -
r_3393: inositolphosphotransferase (PI (1-16:1, 2-18:1) MIPC-B (C26)) | mannosylinositol phosphorylceramide B (C26) [Golgi] + 1-phosphatidyl-1D-myo-inositol (1-16:1, 2-18:1) [Golgi membrane] -> inositol phosphomannosylinositol phosphoceramide B (C26) [Golgi] + diglyceride (1-16:1, 2-18:1) [Golgi membrane] | several | 2.-.-.- | IPT1 | -
r_3401: inositolphosphotransferase (PI (1-16:1, 2-18:1) MIPC-C (C24)) | mannosylinositol phosphorylceramide C (C24) [Golgi] + 1-phosphatidyl-1D-myo-inositol (1-16:1, 2-18:1) [Golgi membrane] -> inositol phosphomannosylinositol phosphoceramide C (C24) [Golgi] + diglyceride (1-16:1, 2-18:1) [Golgi membrane] | several | 2.-.-.- | IPT1 | -
r_3409: inositolphosphotransferase (PI (1-16:1, 2-18:1) MIPC-C (C26)) | mannosylinositol phosphorylceramide C (C26) [Golgi] + 1-phosphatidyl-1D-myo-inositol (1-16:1, 2-18:1) [Golgi membrane] -> inositol phosphomannosylinositol phosphoceramide C (C26) [Golgi] + diglyceride (1-16:1, 2-18:1) [Golgi membrane] | several | 2.-.-.- | IPT1 | -
r_3417: inositolphosphotransferase (PI (1-16:1, 2-18:1) MIPC-D (C24)) | mannosylinositol phosphorylceramide D (C24) [Golgi] + 1-phosphatidyl-1D-myo-inositol (1-16:1, 2-18:1) [Golgi membrane] -> inositol phosphomannosylinositol phosphoceramide D (C24) [Golgi] + diglyceride (1-16:1, 2-18:1) [Golgi membrane] | several | 2.-.-.- | IPT1 | -
r_3425: inositolphosphotransferase (PI (1-16:1, 2-18:1) MIPC-D (C26)) | mannosylinositol phosphorylceramide D (C26) [Golgi] + 1-phosphatidyl-1D-myo-inositol (1-16:1, 2-18:1) [Golgi membrane] -> inositol phosphomannosylinositol phosphoceramide D (C26) [Golgi] + diglyceride (1-16:1, 2-18:1) [Golgi membrane] | several | 2.-.-.- | IPT1 | -
r_3433: IPC synthase (PI (1-16:1, 2-18:1) ceramide-1 (C24)) | ceramide-1 (C24) [Golgi] + 1-phosphatidyl-1D-myo-inositol (1-16:1, 2-18:1) [Golgi membrane] -> inositol-P-ceramide A (C24) [Golgi] + diglyceride (1-16:1, 2-18:1) [Golgi membrane] | several | 2.-.-.- | KEI1 and AUR1 | -
r_3441: IPC synthase (PI (1-16:1, 2-18:1) ceramide-1 (C26)) | ceramide-1 (C26) [Golgi] + 1-phosphatidyl-1D-myo-inositol (1-16:1, 2-18:1) [Golgi membrane] -> inositol-P-ceramide A (C26) [Golgi] + diglyceride (1-16:1, 2-18:1) [Golgi membrane] | several | 2.-.-.- | KEI1 and AUR1 | -
r_3465: IPC synthase (PI (1-16:1, 2-18:1) ceramide-2 (C24)) | ceramide-2 (C24) [Golgi] + 1-phosphatidyl-1D-myo-inositol (1-16:1, 2-18:1) [Golgi membrane] -> inositol-P-ceramide B (C24) [Golgi] + diglyceride (1-16:1, 2-18:1) [Golgi membrane] | several | 2.-.-.- | KEI1 and AUR1 | -
r_3473: IPC synthase (PI (1-16:1, 2-18:1) ceramide-2 (C26)) | ceramide-2 (C26) [Golgi] + 1-phosphatidyl-1D-myo-inositol (1-16:1, 2-18:1) [Golgi membrane] -> inositol-P-ceramide B (C26) [Golgi] + diglyceride (1-16:1, 2-18:1) [Golgi membrane] | several | 2.-.-.- | KEI1 and AUR1 | -
r_3497: IPC synthase (PI (1-16:1, 2-18:1) ceramide-4 (C24)) | ceramide-4 (C24) [Golgi] + 1-phosphatidyl-1D-myo-inositol (1-16:1, 2-18:1) [Golgi membrane] -> inositol-P-ceramide D (C24) [Golgi] + diglyceride (1-16:1, 2-18:1) [Golgi membrane] | several | 2.-.-.- | KEI1 and AUR1 | -
r_3505: IPC synthase (PI (1-16:1, 2-18:1) ceramide-4 (C26)) | ceramide-4 (C26) [Golgi] + 1-phosphatidyl-1D-myo-inositol (1-16:1, 2-18:1) [Golgi membrane] -> inositol-P-ceramide D (C26) [Golgi] + diglyceride (1-16:1, 2-18:1) [Golgi membrane] | several | 2.-.-.- | KEI1 and AUR1 | -
r_3842: 1-phosphatidyl-1D-myo-inositol (1-16:1, 2-18:1) transport, ER membrane-vacuolar membrane | 1-phosphatidyl-1D-myo-inositol (1-16:1, 2-18:1) [endoplasmic reticulum membrane] <-> 1-phosphatidyl-1D-myo-inositol (1-16:1, 2-18:1) [vacuolar membrane] | several | - | - | -
r_3874: 1-phosphatidyl-1D-myo-inositol (1-16:1, 2-18:1) transport, ER membrane-cell envelope | 1-phosphatidyl-1D-myo-inositol (1-16:1, 2-18:1) [endoplasmic reticulum membrane] <-> 1-phosphatidyl-1D-myo-inositol (1-16:1, 2-18:1) [cell envelope] | several | - | - | -
r_3934: 1-phosphatidyl-1D-myo-inositol (1-16:1, 2-18:1) transport, ER membrane-nucleus | 1-phosphatidyl-1D-myo-inositol (1-16:1, 2-18:1) [endoplasmic reticulum membrane] <-> 1-phosphatidyl-1D-myo-inositol (1-16:1, 2-18:1) [nucleus] | several | - | - | -
r_3569: 1-phosphatidyl-1D-myo-inositol (1-18:1, 2-18:1) transport, cytoplasm-ER membrane | 1-phosphatidyl-1D-myo-inositol (1-18:1, 2-18:1) [cytoplasm] <-> 1-phosphatidyl-1D-myo-inositol (1-18:1, 2-18:1) [endoplasmic reticulum membrane] | several | - | - | -
r_3812: 1-phosphatidyl-1D-myo-inositol (1-18:1, 2-18:1) transport, ER membrane-Golgi membrane | 1-phosphatidyl-1D-myo-inositol (1-18:1, 2-18:1) [endoplasmic reticulum membrane] <-> 1-phosphatidyl-1D-myo-inositol (1-18:1, 2-18:1) [Golgi membrane] | several | - | - | -
r_3355: inositolphosphotransferase (PI (1-18:1, 2-18:1) MIPC-A (C24)) | mannosylinositol phosphorylceramide A (C24) [Golgi] + 1-phosphatidyl-1D-myo-inositol (1-18:1, 2-18:1) [Golgi membrane] -> inositol phosphomannosylinositol phosphoceramide A (C24) [Golgi] + diglyceride (1-18:1, 2-18:1) [Golgi membrane] | several | 2.-.-.- | IPT1 | -
r_3363: inositolphosphotransferase (PI (1-18:1, 2-18:1) MIPC-A (C26)) | mannosylinositol phosphorylceramide A (C26) [Golgi] + 1-phosphatidyl-1D-myo-inositol (1-18:1, 2-18:1) [Golgi membrane] -> inositol phosphomannosylinositol phosphoceramide A (C26) [Golgi] + diglyceride (1-18:1, 2-18:1) [Golgi membrane] | several | 2.-.-.- | IPT1 | -
r_3371: inositolphosphotransferase (PI (1-18:1, 2-18:1) MIPC-B' (C24)) | mannosylinositol phosphorylceramide B' (C24) [Golgi] + 1-phosphatidyl-1D-myo-inositol (1-18:1, 2-18:1) [Golgi membrane] -> inositol phosphomannosylinositol phosphoceramide B' (C24) [Golgi] + diglyceride (1-18:1, 2-18:1) [Golgi membrane] | several | 2.-.-.- | IPT1 | -
r_3379: inositolphosphotransferase (PI (1-18:1, 2-18:1) MIPC-B' (C26)) | mannosylinositol phosphorylceramide B' (C26) [Golgi] + 1-phosphatidyl-1D-myo-inositol (1-18:1, 2-18:1) [Golgi membrane] -> inositol phosphomannosylinositol phosphoceramide B' (C26) [Golgi] + diglyceride (1-18:1, 2-18:1) [Golgi membrane] | several | 2.-.-.- | IPT1 | -
r_3387: inositolphosphotransferase (PI (1-18:1, 2-18:1) MIPC-B (C24)) | mannosylinositol phosphorylceramide B (C24) [Golgi] + 1-phosphatidyl-1D-myo-inositol (1-18:1, 2-18:1) [Golgi membrane] -> inositol phosphomannosylinositol phosphoceramide B (C24) [Golgi] + diglyceride (1-18:1, 2-18:1) [Golgi membrane] | several | 2.-.-.- | IPT1 | -
r_3395: inositolphosphotransferase (PI (1-18:1, 2-18:1) MIPC-B (C26)) | mannosylinositol phosphorylceramide B (C26) [Golgi] + 1-phosphatidyl-1D-myo-inositol (1-18:1, 2-18:1) [Golgi membrane] -> inositol phosphomannosylinositol phosphoceramide B (C26) [Golgi] + diglyceride (1-18:1, 2-18:1) [Golgi membrane] | several | 2.-.-.- | IPT1 | -
r_3403: inositolphosphotransferase (PI (1-18:1, 2-18:1) MIPC-C (C24)) | mannosylinositol phosphorylceramide C (C24) [Golgi] + 1-phosphatidyl-1D-myo-inositol (1-18:1, 2-18:1) [Golgi membrane] -> inositol phosphomannosylinositol phosphoceramide C (C24) [Golgi] + diglyceride (1-18:1, 2-18:1) [Golgi membrane] | several | 2.-.-.- | IPT1 | -
r_3411: inositolphosphotransferase (PI (1-18:1, 2-18:1) MIPC-C (C26)) | mannosylinositol phosphorylceramide C (C26) [Golgi] + 1-phosphatidyl-1D-myo-inositol (1-18:1, 2-18:1) [Golgi membrane] -> inositol phosphomannosylinositol phosphoceramide C (C26) [Golgi] + diglyceride (1-18:1, 2-18:1) [Golgi membrane] | several | 2.-.-.- | IPT1 | -
r_3419: inositolphosphotransferase (PI (1-18:1, 2-18:1) MIPC-D (C24)) | mannosylinositol phosphorylceramide D (C24) [Golgi] + 1-phosphatidyl-1D-myo-inositol (1-18:1, 2-18:1) [Golgi membrane] -> inositol phosphomannosylinositol phosphoceramide D (C24) [Golgi] + diglyceride (1-18:1, 2-18:1) [Golgi membrane] | several | 2.-.-.- | IPT1 | -
r_3427: inositolphosphotransferase (PI (1-18:1, 2-18:1) MIPC-D (C26)) | mannosylinositol phosphorylceramide D (C26) [Golgi] + 1-phosphatidyl-1D-myo-inositol (1-18:1, 2-18:1) [Golgi membrane] -> inositol phosphomannosylinositol phosphoceramide D (C26) [Golgi] + diglyceride (1-18:1, 2-18:1) [Golgi membrane] | several | 2.-.-.- | IPT1 | -
r_3435: IPC synthase (PI (1-18:1, 2-18:1) ceramide-1 (C24)) | ceramide-1 (C24) [Golgi] + 1-phosphatidyl-1D-myo-inositol (1-18:1, 2-18:1) [Golgi membrane] -> inositol-P-ceramide A (C24) [Golgi] + diglyceride (1-18:1, 2-18:1) [Golgi membrane] | several | 2.-.-.- | KEI1 and AUR1 | -
r_3443: IPC synthase (PI (1-18:1, 2-18:1) ceramide-1 (C26)) | ceramide-1 (C26) [Golgi] + 1-phosphatidyl-1D-myo-inositol (1-18:1, 2-18:1) [Golgi membrane] -> inositol-P-ceramide A (C26) [Golgi] + diglyceride (1-18:1, 2-18:1) [Golgi membrane] | several | 2.-.-.- | KEI1 and AUR1 | -
r_3467: IPC synthase (PI (1-18:1, 2-18:1) ceramide-2 (C24)) | ceramide-2 (C24) [Golgi] + 1-phosphatidyl-1D-myo-inositol (1-18:1, 2-18:1) [Golgi membrane] -> inositol-P-ceramide B (C24) [Golgi] + diglyceride (1-18:1, 2-18:1) [Golgi membrane] | several | 2.-.-.- | KEI1 and AUR1 | -
r_3475: IPC synthase (PI (1-18:1, 2-18:1) ceramide-2 (C26)) | ceramide-2 (C26) [Golgi] + 1-phosphatidyl-1D-myo-inositol (1-18:1, 2-18:1) [Golgi membrane] -> inositol-P-ceramide B (C26) [Golgi] + diglyceride (1-18:1, 2-18:1) [Golgi membrane] | several | 2.-.-.- | KEI1 and AUR1 | -
r_3499: IPC synthase (PI (1-18:1, 2-18:1) ceramide-4 (C24)) | ceramide-4 (C24) [Golgi] + 1-phosphatidyl-1D-myo-inositol (1-18:1, 2-18:1) [Golgi membrane] -> inositol-P-ceramide D (C24) [Golgi] + diglyceride (1-18:1, 2-18:1) [Golgi membrane] | several | 2.-.-.- | KEI1 and AUR1 | -
r_3507: IPC synthase (PI (1-18:1, 2-18:1) ceramide-4 (C26)) | ceramide-4 (C26) [Golgi] + 1-phosphatidyl-1D-myo-inositol (1-18:1, 2-18:1) [Golgi membrane] -> inositol-P-ceramide D (C26) [Golgi] + diglyceride (1-18:1, 2-18:1) [Golgi membrane] | several | 2.-.-.- | KEI1 and AUR1 | -
r_3844: 1-phosphatidyl-1D-myo-inositol (1-18:1, 2-18:1) transport, ER membrane-vacuolar membrane | 1-phosphatidyl-1D-myo-inositol (1-18:1, 2-18:1) [endoplasmic reticulum membrane] <-> 1-phosphatidyl-1D-myo-inositol (1-18:1, 2-18:1) [vacuolar membrane] | several | - | - | -
r_3876: 1-phosphatidyl-1D-myo-inositol (1-18:1, 2-18:1) transport, ER membrane-cell envelope | 1-phosphatidyl-1D-myo-inositol (1-18:1, 2-18:1) [endoplasmic reticulum membrane] <-> 1-phosphatidyl-1D-myo-inositol (1-18:1, 2-18:1) [cell envelope] | several | - | - | -
r_3936: 1-phosphatidyl-1D-myo-inositol (1-18:1, 2-18:1) transport, ER membrane-nucleus | 1-phosphatidyl-1D-myo-inositol (1-18:1, 2-18:1) [endoplasmic reticulum membrane] <-> 1-phosphatidyl-1D-myo-inositol (1-18:1, 2-18:1) [nucleus] | several | - | - | -
r_3570: sn-glycero-3-phosphocholine transport, ER membrane-cytoplasm | sn-glycero-3-phosphocholine [endoplasmic reticulum membrane] <-> sn-glycero-3-phosphocholine [cytoplasm] | several | - | - | -
r_3575: lauroyl-CoA transport, cytoplasm-lipid particle | lauroyl-CoA [cytoplasm] <-> lauroyl-CoA [lipid particle] | several | - | - | -
r_3576: myristoyl-CoA transport, cytoplasm-lipid particle | myristoyl-CoA [cytoplasm] <-> myristoyl-CoA [lipid particle] | several | - | - | -
r_3577: palmitoyl-CoA transport, cytoplasm-lipid particle | palmitoyl-CoA [cytoplasm] <-> palmitoyl-CoA [lipid particle] | several | - | - | -
r_3578: palmitoleoyl-CoA transport, cytoplasm-lipid particle | palmitoleoyl-CoA(4-) [cytoplasm] <-> palmitoleoyl-CoA(4-) [lipid particle] | several | - | - | -
r_3579: stearoyl-CoA transport, cytoplasm-lipid particle | stearoyl-CoA [cytoplasm] <-> stearoyl-CoA [lipid particle] | several | - | - | -
r_3580: oleoyl-CoA transport, cytoplasm-lipid particle | oleoyl-CoA [cytoplasm] <-> oleoyl-CoA [lipid particle] | several | - | - | -
r_3581: glycerol 3-phosphate transport, cytoplasm-lipid particle | glycerol 3-phosphate [cytoplasm] <-> glycerol 3-phosphate [lipid particle] | several | - | - | -
r_3583: NADPH transport, cytoplasm-lipid particle | NADPH [cytoplasm] <-> NADPH [lipid particle] | several | - | - | -
r_3585: ATP transport, cytoplasm-lipid particle | ATP [cytoplasm] <-> ATP [lipid particle] | several | - | - | -
r_3586: AMP transport, cytoplasm-lipid particle | AMP [cytoplasm] <-> AMP [lipid particle] | several | - | - | -
r_3587: diphosphate transport, cytoplasm-lipid particle | diphosphate [cytoplasm] <-> diphosphate [lipid particle] | several | - | - | -
r_3596: H2O transport, cytoplasm-lipid particle | H2O [cytoplasm] <-> H2O [lipid particle] | several | - | - | -
r_3597: glycerol transport, lipid particle-cytoplasm | glycerol [lipid particle] <-> glycerol [cytoplasm] | several | - | - | -
r_1172: glycerol transport via channel | glycerol [cytoplasm] -> glycerol [extracellular] | several | - | AQY3 or FPS1 | -
r_1171: glycerol transport | glycerol [extracellular] + H+ [extracellular] -> glycerol [cytoplasm] + H+ [cytoplasm] | several | - | STL1 or GUP1 or GUP2 | -
r_3601: ATP transport, cytoplasm-cell envelope | ATP [cytoplasm] <-> ATP [cell envelope] | several | - | - | -
r_3602: ADP transport, cytoplasm-cell envelope | ADP [cytoplasm] <-> ADP [cell envelope] | several | - | - | -
r_3603: H+ transport, cytoplasm-cell envelope | H+ [cytoplasm] <-> H+ [cell envelope] | several | - | - | -
r_3604: H2O transport, cytoplasm-cell envelope | H2O [cytoplasm] <-> H2O [cell envelope] | several | - | AQY1 | -
r_3605: phosphate transport, cytoplasm-cell envelope | phosphate [cytoplasm] <-> phosphate [cell envelope] | several | - | PHO87 or PHO90 or PHO84 | -
r_3612: icosanoyl-CoA transport, cell envelope-cytoplasm | icosanoyl-CoA [cell envelope] <-> icosanoyl-CoA [cytoplasm] | several | - | - | -
r_3521: icosanoyl-CoA transport, cytoplasm-ER membrane | icosanoyl-CoA [cytoplasm] <-> icosanoyl-CoA [endoplasmic reticulum membrane] | several | - | - | -
r_3614: tetracosanoyl-CoA transport, cell envelope-cytoplasm | tetracosanoyl-CoA [cell envelope] <-> tetracosanoyl-CoA [cytoplasm] | several | - | - | -
r_2063: tetracosanoyl-CoA transport | tetracosanoyl-CoA [cytoplasm] <-> tetracosanoyl-CoA [endoplasmic reticulum] | several | - | - | -
r_3523: tetracosanoyl-CoA transport, cytoplasm-ER membrane | tetracosanoyl-CoA [cytoplasm] <-> tetracosanoyl-CoA [endoplasmic reticulum membrane] | several | - | - | -
r_2214: fatty-acid--CoA ligase (lignoceric acid), ER membrane | CoA + ATP + lignoceric acid <-> tetracosanoyl-CoA + AMP + diphosphate | endoplasmic reticulum membrane | - | FAT1 | -
r_3599: tetracosanoyl-CoA transport, lipid particle-cytoplasm | tetracosanoyl-CoA [lipid particle] <-> tetracosanoyl-CoA [cytoplasm] | several | - | - | -
r_3615: hexacosanoyl-CoA transport, cell envelope-cytoplasm | hexacosanoyl-CoA [cell envelope] <-> hexacosanoyl-CoA [cytoplasm] | several | - | - | -
r_1833: hexacosanoyl-CoA transport | hexacosanoyl-CoA [cytoplasm] <-> hexacosanoyl-CoA [endoplasmic reticulum] | several | - | - | -
r_3524: hexacosanoyl-CoA transport, cytoplasm-ER membrane | hexacosanoyl-CoA [cytoplasm] <-> hexacosanoyl-CoA [endoplasmic reticulum membrane] | several | - | - | -
r_2215: fatty-acid--CoA ligase (cerotic acid), ER membrane | CoA + ATP + cerotic acid <-> hexacosanoyl-CoA + AMP + diphosphate | endoplasmic reticulum membrane | - | FAT1 | -
r_3600: hexacosanoyl-CoA transport, lipid particle-cytoplasm | hexacosanoyl-CoA [lipid particle] <-> hexacosanoyl-CoA [cytoplasm] | several | - | - | -
r_3616: 1-phosphatidyl-1D-myo-inositol 4,5-bisphosphate (1-16:0, 2-16:1) transport, cell envelope-cytoplasm | 1-phosphatidyl-1D-myo-inositol 4,5-bisphosphate (1-16:0, 2-16:1) [cell envelope] <-> 1-phosphatidyl-1D-myo-inositol 4,5-bisphosphate (1-16:0, 2-16:1) [cytoplasm] | several | - | - | -
r_3632: 1-phosphatidyl-1D-myo-inositol 4,5-bisphosphate (1-16:0, 2-16:1) transport, nucleus-cytoplasm | 1-phosphatidyl-1D-myo-inositol 4,5-bisphosphate (1-16:0, 2-16:1) [nucleus] <-> 1-phosphatidyl-1D-myo-inositol 4,5-bisphosphate (1-16:0, 2-16:1) [cytoplasm] | several | - | - | -
r_3617: 1-phosphatidyl-1D-myo-inositol 4,5-bisphosphate (1-16:1, 2-16:1) transport, cell envelope-cytoplasm | 1-phosphatidyl-1D-myo-inositol 4,5-bisphosphate (1-16:1, 2-16:1) [cell envelope] <-> 1-phosphatidyl-1D-myo-inositol 4,5-bisphosphate (1-16:1, 2-16:1) [cytoplasm] | several | - | - | -
r_3633: 1-phosphatidyl-1D-myo-inositol 4,5-bisphosphate (1-16:1, 2-16:1) transport, nucleus-cytoplasm | 1-phosphatidyl-1D-myo-inositol 4,5-bisphosphate (1-16:1, 2-16:1) [nucleus] <-> 1-phosphatidyl-1D-myo-inositol 4,5-bisphosphate (1-16:1, 2-16:1) [cytoplasm] | several | - | - | -
r_3618: 1-phosphatidyl-1D-myo-inositol 4,5-bisphosphate (1-18:0, 2-16:1) transport, cell envelope-cytoplasm | 1-phosphatidyl-1D-myo-inositol 4,5-bisphosphate (1-18:0, 2-16:1) [cell envelope] <-> 1-phosphatidyl-1D-myo-inositol 4,5-bisphosphate (1-18:0, 2-16:1) [cytoplasm] | several | - | - | -
r_3634: 1-phosphatidyl-1D-myo-inositol 4,5-bisphosphate (1-18:0, 2-16:1) transport, nucleus-cytoplasm | 1-phosphatidyl-1D-myo-inositol 4,5-bisphosphate (1-18:0, 2-16:1) [nucleus] <-> 1-phosphatidyl-1D-myo-inositol 4,5-bisphosphate (1-18:0, 2-16:1) [cytoplasm] | several | - | - | -
r_3619: 1-phosphatidyl-1D-myo-inositol 4,5-bisphosphate (1-18:1, 2-16:1) transport, cell envelope-cytoplasm | 1-phosphatidyl-1D-myo-inositol 4,5-bisphosphate (1-18:1, 2-16:1) [cell envelope] <-> 1-phosphatidyl-1D-myo-inositol 4,5-bisphosphate (1-18:1, 2-16:1) [cytoplasm] | several | - | - | -
r_3635: 1-phosphatidyl-1D-myo-inositol 4,5-bisphosphate (1-18:1, 2-16:1) transport, nucleus-cytoplasm | 1-phosphatidyl-1D-myo-inositol 4,5-bisphosphate (1-18:1, 2-16:1) [nucleus] <-> 1-phosphatidyl-1D-myo-inositol 4,5-bisphosphate (1-18:1, 2-16:1) [cytoplasm] | several | - | - | -
r_3620: 1-phosphatidyl-1D-myo-inositol 4,5-bisphosphate (1-16:0, 2-18:1) transport, cell envelope-cytoplasm | 1-phosphatidyl-1D-myo-inositol 4,5-bisphosphate (1-16:0, 2-18:1) [cell envelope] <-> 1-phosphatidyl-1D-myo-inositol 4,5-bisphosphate (1-16:0, 2-18:1) [cytoplasm] | several | - | - | -
r_3636: 1-phosphatidyl-1D-myo-inositol 4,5-bisphosphate (1-16:0, 2-18:1) transport, nucleus-cytoplasm | 1-phosphatidyl-1D-myo-inositol 4,5-bisphosphate (1-16:0, 2-18:1) [nucleus] <-> 1-phosphatidyl-1D-myo-inositol 4,5-bisphosphate (1-16:0, 2-18:1) [cytoplasm] | several | - | - | -
r_3621: 1-phosphatidyl-1D-myo-inositol 4,5-bisphosphate (1-16:1, 2-18:1) transport, cell envelope-cytoplasm | 1-phosphatidyl-1D-myo-inositol 4,5-bisphosphate (1-16:1, 2-18:1) [cell envelope] <-> 1-phosphatidyl-1D-myo-inositol 4,5-bisphosphate (1-16:1, 2-18:1) [cytoplasm] | several | - | - | -
r_3637: 1-phosphatidyl-1D-myo-inositol 4,5-bisphosphate (1-16:1, 2-18:1) transport, nucleus-cytoplasm | 1-phosphatidyl-1D-myo-inositol 4,5-bisphosphate (1-16:1, 2-18:1) [nucleus] <-> 1-phosphatidyl-1D-myo-inositol 4,5-bisphosphate (1-16:1, 2-18:1) [cytoplasm] | several | - | - | -
r_3622: 1-phosphatidyl-1D-myo-inositol 4,5-bisphosphate (1-18:0, 2-18:1) transport, cell envelope-cytoplasm | 1-phosphatidyl-1D-myo-inositol 4,5-bisphosphate (1-18:0, 2-18:1) [cell envelope] <-> 1-phosphatidyl-1D-myo-inositol 4,5-bisphosphate (1-18:0, 2-18:1) [cytoplasm] | several | - | - | -
r_3638: 1-phosphatidyl-1D-myo-inositol 4,5-bisphosphate (1-18:0, 2-18:1) transport, nucleus-cytoplasm | 1-phosphatidyl-1D-myo-inositol 4,5-bisphosphate (1-18:0, 2-18:1) [nucleus] <-> 1-phosphatidyl-1D-myo-inositol 4,5-bisphosphate (1-18:0, 2-18:1) [cytoplasm] | several | - | - | -
r_3623: 1-phosphatidyl-1D-myo-inositol 4,5-bisphosphate (1-18:1, 2-18:1) transport, cell envelope-cytoplasm | 1-phosphatidyl-1D-myo-inositol 4,5-bisphosphate (1-18:1, 2-18:1) [cell envelope] <-> 1-phosphatidyl-1D-myo-inositol 4,5-bisphosphate (1-18:1, 2-18:1) [cytoplasm] | several | - | - | -
r_3639: 1-phosphatidyl-1D-myo-inositol 4,5-bisphosphate (1-18:1, 2-18:1) transport, nucleus-cytoplasm | 1-phosphatidyl-1D-myo-inositol 4,5-bisphosphate (1-18:1, 2-18:1) [nucleus] <-> 1-phosphatidyl-1D-myo-inositol 4,5-bisphosphate (1-18:1, 2-18:1) [cytoplasm] | several | - | - | -
r_3624: 1-phosphatidyl-1D-myo-inositol 4-phosphate (1-16:0, 2-16:1) transport, cell envelope-cytoplasm | 1-phosphatidyl-1D-myo-inositol 4-phosphate (1-16:0, 2-16:1) [cell envelope] <-> 1-phosphatidyl-1D-myo-inositol 4-phosphate (1-16:0, 2-16:1) [cytoplasm] | several | - | - | -
r_3625: 1-phosphatidyl-1D-myo-inositol 4-phosphate (1-16:1, 2-16:1) transport, cell envelope-cytoplasm | 1-phosphatidyl-1D-myo-inositol 4-phosphate (1-16:1, 2-16:1) [cell envelope] <-> 1-phosphatidyl-1D-myo-inositol 4-phosphate (1-16:1, 2-16:1) [cytoplasm] | several | - | - | -
r_3626: 1-phosphatidyl-1D-myo-inositol 4-phosphate (1-18:0, 2-16:1) transport, cell envelope-cytoplasm | 1-phosphatidyl-1D-myo-inositol 4-phosphate (1-18:0, 2-16:1) [cell envelope] <-> 1-phosphatidyl-1D-myo-inositol 4-phosphate (1-18:0, 2-16:1) [cytoplasm] | several | - | - | -